Transport, Outer Membrane in Nocardia transvalensis NBRC 15921
Subsystem of EMBL GEMs Nocardia transvalensis NBRC 15921, a genome-scale metabolic model of Nocardia transvalensis NBRC 15921. It holds 12 reactions and 1 gene.
The model file names no subsystems; reactions are grouped by the subsystem or pathway that their identifiers have in BiGG, VMH, KEGG or MetaCyc, so a group may be only a fragment of its pathway.

- 2-Dehydro-D-gluconate [extracellular space] ⇌ 2-Dehydro-D-gluconate [periplasm]. Ketogluconate transport via diffusion  extracellular to periplasm, no gene assigned.
- 3-Oxoadipate [extracellular space] ⇌ 3-Oxoadipate [periplasm]. 3OXOADPt LPAREN ex RPAREN, no gene assigned.
- 4-Hydroxybenzoate [extracellular space] ⇌ 4-Hydroxybenzoate [periplasm]. 4-Hydroxybenzoate transport (extracellular), no gene assigned.
- Adenosine [extracellular space] ⇌ Adenosine [periplasm]. Adenosine transport via diffusion (extracellular to periplasm), no gene assigned.
- Benzoate [extracellular space] ⇌ Benzoate [periplasm]. Benzoate transport via diffusion (extracellular to periplasm), no gene assigned.
- Choline sulfate [extracellular space] ⇌ Choline sulfate [periplasm]. CHOLS LPAREN ex RPAREN, no gene assigned.
- Deoxyadenosine [extracellular space] ⇌ Deoxyadenosine [periplasm]. Deoxyadenosine transport via diffusion (extracellular to periplasm), no gene assigned.
- Deoxycytidine [extracellular space] ⇌ Deoxycytidine [periplasm]. Deoxycytidine transport via diffusion (extracellular to periplasm), no gene assigned.
- Guanine [extracellular space] ⇌ Guanine [periplasm]. Guanine transport via diffusion (extracellular to periplasm), no gene assigned.
- 4-Hydroxyphenylacetate [extracellular space] ⇌ 4-Hydroxyphenylacetate [periplasm]. 4-hydroxyphenylacetate transport via diffusion (extracellular to periplasm), encoded by WP_040744347.1.
- Protoheme [periplasm] → Protoheme [extracellular space]. Protoheme transport irreversible out via diffusion (periplasm to extracellular), no gene assigned.
- Uridine [extracellular space] ⇌ Uridine [periplasm]. Uridine transport via diffusion (extracellular to periplasm), no gene assigned.